Organism: Zea mays. Proteins placed by automatic annotation (unreviewed entries).

Sub-pathway: alpha-D-mannose 1-phosphate from D-fructose 6-phosphate
Step 1 of 2: mannose-6-phosphate isomerase (EC 5.3.1.8). Genes: B4FP68, B4FPI5, B6SUP8, B6U796, Zm00001eb167360 (A0A804NKI2), Zm00001eb335020 (A0A804QK10)
  D-mannose 6-phosphate = D-fructose 6-phosphate [RHEA:12356]
Step 2 of 2: phosphomannomutase (EC 5.4.2.8). Genes: LOC100272867 (B4FR89)
  alpha-D-mannose 1-phosphate = D-mannose 6-phosphate [RHEA:11140]

Not placed at a step:
Other members. Genes: B4FEP8, B4G0L2, LOC103651012 (C4JAC1), Zm00001eb335030 (A0A1D6FDS5), LOC100274383 (A0A804LHS5), LOC100272600 (A0A804N0K1), Zm00001eb230120 (A0A804PE46), Zm00001eb266540 (A0A804PTM9), LOC100274471 (A0A804QYM9), A0ACM8QGN8, A0ACM8QJK7

Pathway: GDP-alpha-D-mannose biosynthesis (nucleotide-sugar biosynthesis) in Zea mays.
